MapMan bin: RNA processing > organelle machinery > pre-mRNA splicing > plastidial RNA splicing > group-II intron splicing > CRS2-CAF splicing factor complexes > component CAF
Species: Triticum dicoccoides
Database: MapMan bin assignment (PLAZA 5.0)
Identifier: 16.11.4.1.1.9.2
Parent bin: RNA processing > organelle machinery > pre-mRNA splicing > plastidial RNA splicing > group-II intron splicing > CRS2-CAF splicing factor complexes

Genes assigned to this bin (2):
- LOC119268067 (CRS2-associated factor 2, chloroplastic-like)
- TRIDC3BG031670
